UDP-N-acetyl-alpha-D-glucosamine biosynthesis in Acrocarpospora pleiomorpha

Class: Nucleotide-sugar biosynthesis. Proteins placed by automatic annotation (unreviewed entries).

Sub-pathway: UDP-N-acetyl-alpha-D-glucosamine from N-acetyl-alpha-D-glucosamine 1-phosphate
Step 1 of 1: UDP-N-acetylglucosamine diphosphorylase (EC 2.7.7.23); glucosamine-1-phosphate N-acetyltransferase (EC 2.3.1.157). Genes: glmU (Aple_102510, A0A5M3Y5I2)
  N-acetyl-alpha-D-glucosamine 1-phosphate + UTP + H(+) = UDP-N-acetyl-alpha-D-glucosamine + diphosphate [RHEA:13509]
  alpha-D-glucosamine 1-phosphate + acetyl-CoA = N-acetyl-alpha-D-glucosamine 1-phosphate + CoA + H(+) [RHEA:13725]
